Metabolic network maranas_iVS941_09292015 of Methanosarcina acetivorans (strain ATCC 35395 / DSM 2834 / JCM 12185 / C2A): one group of reactions.

- Nitrite Reductase (NADPH) (NTRIR2y): nitrite + 3 NADPH + 5 H(+) => 3 NADP(+) + NH4(+) + 2 H2O [cytoplasm]. Genes: MA0685 or MA3165 or MA3167
- Nitrite Reductase (NADH) (NTRIR2x): nitrite + 3 NADH + 5 H(+) => 3 NAD(+) + NH4(+) + 2 H2O [cytoplasm]. Genes: MA0685 or MA3165 or MA3167

Group: Oxidoreductases: acting on other nitrogenous compounds as donors (EC 1.7)
